698960.3 (emmamglass/bacterialvaginosis_interactions): Purine metabolism
Organism: Gardnerella greenwoodii 00703Dmash
60 reactions and 53 genes.
The model file names no subsystems; reactions are grouped by the subsystem or pathway that their identifiers have in BiGG, VMH, KEGG or MetaCyc, so a group may be only a fragment of its pathway.
Gene identifiers with a prefix, such as gva:HMPREF0424_0272, appear to be sequence matches in KEGG and can belong to other species.

1. Atp:Damp Phosphotransferase, EC 2.7.4.11, 2.7.4.3
   dAMP + ATP + H+ <-> dADP + ADP  (cytosol)
   Genes: gva:HMPREF0424_0272

2. dATP:pyruvate 2-O-phosphotransferase, EC 2.7.1.40
   Phosphoenolpyruvate + H+ + dADP <-> dATP + Pyruvate  (cytosol)
   Genes: gva:HMPREF0424_0607

3. GTP:pyruvate 2-O-phosphotransferase, EC 2.7.1.40
   GDP + Phosphoenolpyruvate + H+ <-> Pyruvate + GTP  (cytosol)
   Genes: gva:HMPREF0424_0607

4. dATP:pyruvate O2-phosphotransferase, EC 2.7.1.40
   dGDP + Phosphoenolpyruvate + H+ <-> Pyruvate + dGTP  (cytosol)
   Genes: gva:HMPREF0424_0607

5. 2'-Deoxyguanosine 5'-triphosphate diphosphohydrolase, EC 3.6.1.-, 3.6.1.19
   dGTP + H2O -> dGMP + PPi + 2 H+  (cytosol)
   Genes: gva:HMPREF0424_0340 or cst:CLOST_0588

6. Dgmp Phosphotransferase, EC 2.7.4.12, 2.7.4.8
   ATP + H+ + dGMP <-> ADP + dGDP  (cytosol)
   Genes: gva:HMPREF0424_0915

7. 2'-Deoxyguanosine 5'-diphosphate:oxidized-thioredoxin, EC 1.17.4.1
   GDP + trdrd <-> H2O + dGDP + trdox  (cytosol)
   Genes: gva:HMPREF0424_0176 or gvg:HMPREF0421_21332 or kcr:Kcr_0134

8. 2'-Deoxyadenosine 5'-diphosphate:oxidized-thioredoxin, EC 1.17.4.1
   ADP + trdrd <-> H2O + dADP + trdox  (cytosol)
   Genes: gva:HMPREF0424_0176 or gvg:HMPREF0421_21332 or kcr:Kcr_0134

9. 2'-Deoxyguanosine 5'-monophosphate phosphohydrolase, EC 3.1.3.5
   H2O + dGMP -> Deoxyguanosine + Phosphate  (cytosol)
   Genes: bana:BARAN1_0251

10. dGTP triphosphohydrolase, EC 3.1.5.1
   H2O + dGTP <-> Triphosphate + Deoxyguanosine + H+  (cytosol)
   Genes: gva:HMPREF0424_1051

11. Adenylokinase, EC 2.7.4.3
   ATP + AMP + H+ <-> 2 ADP  (cytosol)
   Genes: gva:HMPREF0424_0272

12. Adenylate Cyclase, Nucleus, EC 4.6.1.1
   ATP -> cAMP + PPi + H+  (cytosol)
   Genes: rhl:LPU83_pLPU83d0820 or same:SAMCFNEI73_pA0217 or arp:NIES39_A07050 or lfs:HFV01_24045 or aba:Acid345_2395 or ter:Tery_3412

13. Guanylate Cyclase, Nucleus, EC 4.6.1.1, 4.6.1.2
   GTP -> cGMP + PPi + H+  (cytosol)
   Genes: rhl:LPU83_pLPU83d0820 or same:SAMCFNEI73_pA0217 or arp:NIES39_A07050 or lfs:HFV01_24045 or aba:Acid345_2395 or ter:Tery_3412

14. 2'-Deoxyinosine-5'-triphosphate pyrophosphohydrolase, EC 3.6.1.-, 3.6.1.19
   dITP + H2O -> dIMP + PPi + 2 H+  (cytosol)
   Genes: gva:HMPREF0424_0340 or cst:CLOST_0588

15. GTP diphosphohydrolase (diphosphate-forming), EC 3.6.1.19, 3.6.1.8
   H2O + GTP -> PPi + 2 H+ + GMP  (cytosol)
   Genes: gva:HMPREF0424_0340 or cst:CLOST_0588

16. Guanylate Kinase, EC 2.7.4.8
   ATP + H+ + GMP <-> ADP + GDP  (cytosol)
   Genes: gva:HMPREF0424_0915

17. 5'-AMP nucleotidase, EC 3.1.3.5
   H2O + GMP <-> Guanosine + Phosphate  (cytosol)
   Genes: bana:BARAN1_0251

18. Guanosine ribohydrolase, EC 3.2.2.1
   H2O + Guanosine <-> Guanine + beta-D-Ribofuranose  (cytosol)
   Genes: gvg:HMPREF0421_21146 or gva:HMPREF0424_0577

19. Diphosphate 5-Phospho-Alpha-D-Ribosyltransferase, EC 2.4.2.22, 2.4.2.7, 2.4.2.8
   Guanine + PRPP -> PPi + H+ + GMP  (cytosol)
   Genes: gva:HMPREF0424_1133 or gva:HMPREF0424_0364 or syf:Synpcc7942_2454 or gva:HMPREF0424_0834

20. Inosinase, EC 3.2.2.1, 3.2.2.2
   H2O + Inosine <-> HYXN + beta-D-Ribofuranose  (cytosol)
   Genes: gvg:HMPREF0421_21146 or gva:HMPREF0424_0577

21. Hypoxanthine Phosphoribosyltransferase, EC 2.4.2.8
   HYXN + PRPP -> PPi + H+ + IMP  (cytosol)
   Genes: gva:HMPREF0424_1133

22. IMP dehydrogenase, EC 1.1.1.205
   H2O + NAD + IMP <-> NADH + H+ + XMP  (cytosol)
   Genes: gva:HMPREF0424_0814 or gva:HMPREF0424_1082

23. Gmp Synthetase, EC 6.3.4.1, 6.3.5.2
   XMP + ATP + NH3 -> GMP + PPi + AMP + 3 H+  (cytosol)
   Genes: gva:HMPREF0424_0626

24. GMP synthase, EC 6.3.5.2
   H2O + ATP + L-Glutamine + XMP -> PPi + AMP + L-Glutamate + 3 H+ + GMP  (cytosol)
   Genes: gva:HMPREF0424_0626

25. Xanthosine 5'-Phosphate Phosphohydrolase, EC 3.1.3.5
   H2O + XMP -> Xanthosine + Phosphate  (cytosol)
   Genes: bana:BARAN1_0251

26. RXN0-363, EC 3.2.2.1, 3.2.2.8
   H2O + Xanthosine <-> D-Ribose + XAN  (cytosol)
   Genes: gvg:HMPREF0421_21146 or gva:HMPREF0424_0577

27. Xmp:Pyrophosphate Phosphoribosyltransferase, EC 2.4.2.22, 2.4.2.8
   XAN + PRPP -> PPi + H+ + XMP  (cytosol)
   Genes: gva:HMPREF0424_1133 or gva:HMPREF0424_0364

28. 5'-AMP nucleotidase, EC 3.1.3.5, 3.1.3.99
   H2O + IMP <-> Inosine + Phosphate  (cytosol)
   Genes: bana:BARAN1_0251

29. ADENYLOSUCCINATE-SYNTHASE-RXN, EC 6.3.4.4
   GTP + L-Aspartate + IMP -> Phosphate + GDP + 2 H+ + Adenylosuccinate  (cytosol)
   Genes: gva:HMPREF0424_0115

30. 6-N-(1,2-dicarboxyethyl)AMP AMP-lyase, EC 4.3.2.2
   Adenylosuccinate <-> AMP + Fumarate  (cytosol)
   Genes: gva:HMPREF0424_0707

31. 6-N-(1,2-Dicarboxyethyl)Amp Amp-Lyase, EC 4.3.2.2
   SAICAR <-> Fumarate + AICAR  (cytosol)
   Genes: gva:HMPREF0424_0707

32. 10-Formyltetrahydrofolate:5'-phosphoribosyl-5-amino-4-, EC 2.1.2.3
   10-Formyltetrahydrofolate + AICAR <-> FAICAR + Tetrahydrofolate  (cytosol)
   Genes: gva:HMPREF0424_0832

33. Phosphoribosylglycinamide Formyltransferase, EC 2.1.2.2
   10-Formyltetrahydrofolate + GAR <-> H+ + Tetrahydrofolate + N-Formyl-GAR  (cytosol)
   Genes: gva:HMPREF0424_1029

34. Phosphoribosylformylglycinamidine Synthase, EC 6.3.5.3
   N-Formyl-GAR + H2O + ATP + L-Glutamine -> 5'-Phosphoribosylformylglycinamidine + ADP + Phosphate + L-Glutamate + H+  (cytosol)
   Genes: gva:HMPREF0424_1031

35. Phosphoribosylformylglycinamidine Cyclo-Ligase, EC 6.3.3.1
   ATP + 5'-Phosphoribosylformylglycinamidine <-> AIR + ADP + Phosphate + H+  (cytosol)
   Genes: erm:EYR00_11420 or gva:HMPREF0424_1033 or ruk:A4V00_16220 or clt:CM240_2724

36. 5-Amino-1-(5-Phospho-D-Ribosyl)Imidazole:Carbon-Dioxide Ligase (Adp-Forming), EC 6.3.4.18
   ATP + H2CO3 + AIR -> 5-phosphoribosyl-5-carboxyaminoimidazole + ADP + Phosphate + 2 H+  (cytosol)
   Genes: gva:HMPREF0424_1039

37. IMP 1,2-hydrolase (decyclizing), EC 2.1.2.3, 3.5.4.10
   FAICAR -> H2O + IMP  (cytosol)
   Genes: gva:HMPREF0424_0832

38. N-Ribosyladenine Ribohydrolase, EC 3.2.2.1, 3.2.2.7
   H2O + Adenosine <-> Adenine + beta-D-Ribofuranose  (cytosol)
   Genes: gvg:HMPREF0421_21146 or gva:HMPREF0424_0577

39. Amp Phosphoribohydrolase, EC 3.2.2.4
   H2O + AMP <-> Adenine + alpha-D-Ribose 5-phosphate  (cytosol)
   Genes: prag:EKN56_03970

40. ADENPRIBOSYLTRAN-RXN, EC 2.4.2.7, 2.4.2.8
   PRPP + Adenine -> PPi + AMP + H+  (cytosol)
   Genes: gva:HMPREF0424_1133 or syf:Synpcc7942_2454 or gva:HMPREF0424_0834

41. Inosine 5'-triphosphate pyrophosphohydrolase, EC 3.6.1.-, 3.6.1.19, 3.6.1.8
   ITP + H2O -> IMP + PPi + 2 H+  (cytosol)
   Genes: gva:HMPREF0424_0340 or cst:CLOST_0588

42. Gtp Diphosphokinase, EC 2.7.6.5
   ATP + GTP <-> Guanosine 5'-triphosphate,3'-diphosphate + AMP + 2 H+  (cytosol)
   Genes: gva:HMPREF0424_0704 or gva:HMPREF0424_1091

43. Guanosine-5'-Triphosphate,3'-Diphosphate Pyrophosphatase, EC 3.6.1.11, 3.6.1.40
   H2O + Guanosine 5'-triphosphate,3'-diphosphate -> Phosphate + H+ + Guanosine 3',5'-bis(diphosphate)  (cytosol)
   Genes: gva:HMPREF0424_0667

44. Guanosine-3',5'-bis(diphosphate) 3'-pyrophosphohydrolase, EC 3.1.7.2
   Guanosine 3',5'-bis(diphosphate) + H2O -> PPi + GDP  (cytosol)
   Genes: gva:HMPREF0424_0704

45. Sulfate Adenylyltransferase, EC 2.7.7.4
   APS + PPi -> Sulfate + ATP  (cytosol)
   Genes: abq:ABAZ39_06030 or rpd:RPD_1153 or gak:X907_0578 or rpe:RPE_1761

46. Adenylylsulfate Kinase, EC 2.7.1.25
   ATP + APS <-> 3-phosphoadenylylsulfate + ADP + H+  (cytosol)
   Genes: abq:ABAZ39_06030 or rpd:RPD_1153 or gak:X907_0578 or rpe:RPE_1761

47. 3.6.4.9-RXN, EC 3.6.1.15, 3.6.1.3, 3.6.1.5
   H2O + ATP -> ADP + Phosphate + H+  (cytosol)
   Genes: cki:Calkr_2296 or saf:SULAZ_1426 or opr:Ocepr_0567 or sta:STHERM_c14920

48. P1,P4-Bis(5'-nucleosyl)-tetraphosphate nucleotidohydrolase, EC 3.6.1.17
   XppppX + H2O -> H+ + XMP + XTP  (cytosol)
   Genes: pas:Pars_2202

49. XTP pyrophosphohydrolase, EC 3.6.1.-, 3.6.1.19, 3.6.1.66
   XTP + H2O -> PPi + 2 H+ + XMP  (cytosol)
   Genes: gva:HMPREF0424_0340 or cst:CLOST_0588

50. Bis(5'-Nucleosyl)-Tetraphosphatase (Asymmetrical), EC 3.6.1.17
   GppppG + H2O -> GTP + H+ + GMP  (cytosol)
   Genes: pas:Pars_2202

51. 5'-Nucleotidase, EC 3.1.3.5
   H2O + AMP -> Adenosine + Phosphate  (cytosol)
   Genes: bana:BARAN1_0251

52. 2'-Deoxyadenosine 5'-monophosphate phosphohydrolase, EC 3.1.3.5
   H2O + dAMP -> Deoxyadenosine + Phosphate  (cytosol)
   Genes: bana:BARAN1_0251

53. 5-carboxyamino-1-(5-phospho-D-ribosyl)imidazole carboxymutase, EC 5.4.99.18
   5'-Phosphoribosyl-4-carboxy-5-aminoimidazole -> H+ + 5-phosphoribosyl-5-carboxyaminoimidazole  (cytosol)
   Genes: gva:HMPREF0424_1038

54. APS:ATP adenylyltransferase, EC 2.7.7.53
   ATP + APS -> Sulfate + H+ + AppppA  (cytosol)
   Genes: noy:EXE57_16890

55. P1,P4-Bis(5'-Adenosyl)-Tetraphosphate Adenylohydrolase, EC 3.6.1.17, 3.6.1.61
   AppppA + H2O <-> ATP + AMP + H+  (cytosol)
   Genes: pas:Pars_2202

56. ADP:ATP adenylyltransferase, EC 2.7.7.53
   ATP + ADP -> Phosphate + H+ + AppppA  (cytosol)
   Genes: noy:EXE57_16890

57. Phosphoribosylaminoimidazole-Succinocarboxamide Synthetase, EC 6.3.2.6
   ATP + L-Aspartate + 5'-Phosphoribosyl-4-carboxy-5-aminoimidazole -> ADP + Phosphate + 2 H+ + SAICAR  (cytosol)
   Genes: gva:HMPREF0424_1030

58. 1-(5'-Phosphoribosyl)-5-Amino-4-Imidazolecarboxamide:Pyrophosphate Phosphoribosyltransferase, EC 2.4.2.7
   5-Amino-4-imidazolecarboxyamide + PRPP -> AICAR + PPi + H+  (cytosol)
   Genes: syf:Synpcc7942_2454 or gva:HMPREF0424_0834

59. Glutamine Ribosylpyrophosphate 5-Phosphate Amidotransferase, EC 2.4.2.14
   H2O + L-Glutamine + PRPP -> PPi + L-Glutamate + H+ + 5-Phosphoribosylamine  (cytosol)
   Genes: gva:HMPREF0424_1032

60. Phosphoribosylglycinamide Synthetase, EC 6.3.4.13
   Glycine + 5-Phosphoribosylamine + ATP -> GAR + ADP + Phosphate + H+  (cytosol)
   Genes: gva:HMPREF0424_1034

Genes: gva:HMPREF0424_0707, gva:HMPREF0424_1031, erm:EYR00_11420, gva:HMPREF0424_1033, ruk:A4V00_16220, clt:CM240_2724, gva:HMPREF0424_0272, rhl:LPU83_pLPU83d0820, same:SAMCFNEI73_pA0217, arp:NIES39_A07050, lfs:HFV01_24045, aba:Acid345_2395, ter:Tery_3412, gva:HMPREF0424_0626, gva:HMPREF0424_0340, cst:CLOST_0588, gva:HMPREF0424_0607, gva:HMPREF0424_0915, gva:HMPREF0424_0704, gva:HMPREF0424_1091, gva:HMPREF0424_1039, abq:ABAZ39_06030, rpd:RPD_1153, gak:X907_0578, rpe:RPE_1761, gva:HMPREF0424_1034, cki:Calkr_2296, saf:SULAZ_1426, opr:Ocepr_0567, sta:STHERM_c14920, gva:HMPREF0424_0832, pas:Pars_2202, gva:HMPREF0424_0176, gvg:HMPREF0421_21332, kcr:Kcr_0134, gva:HMPREF0424_0814, gva:HMPREF0424_1082, prag:EKN56_03970, gva:HMPREF0424_1029, bana:BARAN1_0251, gva:HMPREF0424_1133, syf:Synpcc7942_2454, gva:HMPREF0424_0834, gva:HMPREF0424_0364, gvg:HMPREF0421_21146, gva:HMPREF0424_0577, gva:HMPREF0424_1038, noy:EXE57_16890, gva:HMPREF0424_1030, gva:HMPREF0424_0115, gva:HMPREF0424_1032, gva:HMPREF0424_1051, gva:HMPREF0424_0667